# Protein biosynthesis > organelle machinery > plastidial ribosome > large ribosomal subunit proteome > component psRPL3

Organism: Gossypium hirsutum
Source: MapMan bin assignment (PLAZA 5.0)

Genes assigned to this bin (2):
- Gohir.D13G164200
- Gohir.A13G159300

Identifier: 17.7.2.1.3
Parent bin: Protein biosynthesis > organelle machinery > plastidial ribosome > large ribosomal subunit proteome
